A KEGG organism pathway
Organism: Umezawaea sp. Da 62-37 (Prokaryotes > Bacteria > Actinomycetota > Umezawaea)
Derived from the reference map by orthology, which does not show that the pathway is active here.

## Interactions and regulation (reference wiring, genes placed by orthology)
* Key: -> activation, -| inhibition, => induced expression, =| repressed expression, --- binding, -+- dissociation, ..> indirect effect, -/- lost interaction, ... state change.
* RM788_18130 [MMAB] -> Cob(II)alamin (binding/association)
* Cobamide coenzyme -> scpA/RM788_21075 [MUT]
* Cobamide coenzyme --- meaB
* meaB --- scpA/RM788_21075 [MUT]

## Genes
* RM788_18130: cob(I)yrinic acid a,c-diamide adenosyltransferase [K00798; EC 2.5.1.17]
* meaB (RM788_17965): methylmalonyl Co-A mutase-associated GTPase MeaB [K07588; EC 3.6.5.-]
* meaB (RM788_21065): methylmalonyl Co-A mutase-associated GTPase MeaB [K07588; EC 3.6.5.-]
* scpA (RM788_21070): methylmalonyl-CoA mutase [K01847; EC 5.4.99.2]
* RM788_21075: methylmalonyl-CoA mutase family protein [K01847; EC 5.4.99.2]
* metH (RM788_38365): methionine synthase [K00548; EC 2.1.1.13]

The pathway described above: Cobalamin transport and metabolism - Umezawaea sp. Da 62-37
KEGG pathway ume04980
Class: Organismal Systems > Digestive system
